Organism: Mobilitalea sibirica. Proteins placed by automatic annotation (unreviewed entries).

Sub-pathway: D-glyceraldehyde 3-phosphate and glycerone phosphate from D-tagatose 6-phosphate
Step 1 of 2: tagatose-6-phosphate kinase (EC 2.7.1.144). Genes: pfkB (I5677_04885, A0A8J7H5M4)
  D-tagatofuranose 6-phosphate + ATP = D-tagatofuranose 1,6-bisphosphate + ADP + H(+) [RHEA:12420]

Pathway: D-tagatose 6-phosphate degradation (carbohydrate metabolism) in Mobilitalea sibirica.
